Protein translocation > mitochondrion > inner mitochondrion membrane TIM translocation system > component Tim21
Triticum dicoccoides, MapMan bin assignment (PLAZA 5.0)

Identifier: 23.2.3.6
Parent bin: Protein translocation > mitochondrion > inner mitochondrion membrane TIM translocation system

Genes assigned to this bin (4):
- LOC119354260 (probable mitochondrial import inner membrane translocase subunit TIM21)
- LOC119363415 (probable mitochondrial import inner membrane translocase subunit TIM21)
- TRIDC4AG011330
- TRIDC4BG039120
